Organism: Zea mays
Source: MapMan bin assignment (MapMan store resource 537)

Genes assigned to this bin (2):
- LOC100274341 (Acetolactate synthase 2, chloroplastic)
- LOC100285396 (acetolactate synthase 1)

MapMan bin: Amino acid metabolism > pyruvate group amino acid biosynthesis > pyruvate-derived amino acids > acetolactate synthase complex > catalytic subunit
Identifier: 4.3.2.1.1
Parent bin: Amino acid metabolism > pyruvate group amino acid biosynthesis > pyruvate-derived amino acids > acetolactate synthase complex
